Pathway: Biotin metabolism - Mucilaginibacter daejeonensis
KEGG pathway mdj00780
Organism: Mucilaginibacter daejeonensis (Prokaryotes > Bacteria > Bacteroidota > Mucilaginibacter)
The steps and any description are KEGG's general ones. This genome's genes are matched to them by orthology.
Class: Metabolism > Metabolism of cofactors and vitamins

## Biotin biosynthesis, pimeloyl-ACP/CoA => biotin (module M00123, complete in this genome)
1) Pimeloyl-[acyl-carrier protein] => 8-Amino-7-oxononanoate. Pimeloyl-[acyl-carrier protein] + L-Alanine <=> 8-Amino-7-oxononanoate + Acyl-carrier protein + CO2 (R10124, EC 2.3.1.47). Catalysed by 8-amino-7-oxononanoate synthase: LLH06_12430, LLH06_13365.
2) New starting compound: Pimeloyl-CoA => 8-Amino-7-oxononanoate. Pimeloyl-CoA + L-Alanine <=> 8-Amino-7-oxononanoate + CoA + CO2 (R03210, EC 2.3.1.47). Catalysed by 8-amino-7-oxononanoate synthase: LLH06_12430, LLH06_13365.
3) 8-Amino-7-oxononanoate => 7,8-Diaminononanoate. S-Adenosyl-L-methionine + 8-Amino-7-oxononanoate <=> S-Adenosyl-4-methylthio-2-oxobutanoate + 7,8-Diaminononanoate (R03231, EC 2.6.1.62). Catalysed by adenosylmethionine---8-amino-7-oxononanoate aminotransferase: bioA (LLH06_13970).
4) 7,8-Diaminononanoate => Dethiobiotin. ATP + 7,8-Diaminononanoate + CO2 <=> ADP + Orthophosphate + Dethiobiotin (R03182, EC 6.3.3.3). Catalysed by dethiobiotin synthetase: bioD (LLH06_13370).
5) Dethiobiotin => Biotin. Dethiobiotin + Sulfur donor + 2 S-Adenosyl-L-methionine + 2 e- + 2 H+ <=> Biotin + 2 L-Methionine + 2 5'-Deoxyadenosine (R01078, EC 2.8.1.6). Catalysed by biotin synthase: bioB (LLH06_10025).

## Pimeloyl-ACP biosynthesis, BioC-BioH pathway, malonyl-ACP => pimeloyl-ACP (module M00572, partly present)
1) Malonyl-[acyl-carrier protein] => Malonyl-[acp] methyl ester. Reaction R09543. No gene is listed for this step.
2) Malonyl-[acp] methyl ester => 3-Ketoglutaryl-[acp] methyl ester. Malonyl-[acp] methyl ester + Malonyl-[acyl-carrier protein] <=> 3-Ketoglutaryl-[acp] methyl ester + CO2 + Acyl-carrier protein (R10115, EC 2.3.1.179, 2.3.1.41). Catalysed by 3-oxoacyl-[acyl-carrier-protein] synthase I: LLH06_17535, LLH06_17600, LLH06_17610; 3-oxoacyl-[acyl-carrier-protein] synthase II: fabF (LLH06_14140), fabF (LLH06_20450).
3) 3-Ketoglutaryl-[acp] methyl ester => 3-Hydroxyglutaryl-[acp] methyl ester. 3-Ketoglutaryl-[acp] methyl ester + NADPH + H+ <=> 3-Hydroxyglutaryl-[acp] methyl ester + NADP+ (R10116, EC 1.1.1.100). Catalysed by 3-oxoacyl-[acyl-carrier protein] reductase: LLH06_13550, fabG (LLH06_15750), LLH06_16160, fabG (LLH06_17620), LLH06_19170.
4) 3-Hydroxyglutaryl-[acp] methyl ester => Enoylglutaryl-[acp] methyl ester. 3-Hydroxyglutaryl-[acp] methyl ester <=> Enoylglutaryl-[acp] methyl ester + H2O (R10117, EC 4.2.1.59). Catalysed by 3-hydroxyacyl-[acyl-carrier-protein] dehydratase: LLH06_17540, LLH06_17590.
5) Enoylglutaryl-[acp] methyl ester => Glutaryl-[acp] methyl ester. Enoylglutaryl-[acp] methyl ester + NADPH + H+ <=> Glutaryl-[acp] methyl ester + NADP+ (R10118, EC 1.3.1.10). Catalysed by enoyl-[acyl-carrier protein] reductase I: LLH06_19555.
6) Glutaryl-[acp] methyl ester => 3-Ketopimeloyl-[acp] methyl ester. Glutaryl-[acp] methyl ester + Malonyl-[acyl-carrier protein] <=> 3-Ketopimeloyl-[acp] methyl ester + CO2 + Acyl-carrier protein (R10119, EC 2.3.1.179, 2.3.1.41). Catalysed by 3-oxoacyl-[acyl-carrier-protein] synthase I: LLH06_17535, LLH06_17600, LLH06_17610; 3-oxoacyl-[acyl-carrier-protein] synthase II: fabF.
7) 3-Ketopimeloyl-[acp] methyl ester => 3-Hydroxypimeloyl-[acp] methyl ester. 3-Ketopimeloyl-[acp] methyl ester + NADPH + H+ <=> 3-Hydroxypimeloyl-[acp] methyl ester + NADP+ (R10120, EC 1.1.1.100). Catalysed by 3-oxoacyl-[acyl-carrier protein] reductase: LLH06_13550, fabG, LLH06_16160, LLH06_19170.
8) 3-Hydroxypimeloyl-[acp] methyl ester => Enoylpimeloyl-[acp] methyl ester. 3-Hydroxypimeloyl-[acp] methyl ester <=> Enoylpimeloyl-[acp] methyl ester + H2O (R10121, EC 4.2.1.59). Catalysed by 3-hydroxyacyl-[acyl-carrier-protein] dehydratase: LLH06_17540, LLH06_17590.
9) Enoylpimeloyl-[acp] methyl ester => Pimeloyl-[acyl-carrier protein] methyl ester. Enoylpimeloyl-[acp] methyl ester + NADPH + H+ <=> Pimeloyl-[acyl-carrier protein] methyl ester + NADP+ (R10122, EC 1.3.1.10). Catalysed by enoyl-[acyl-carrier protein] reductase I: LLH06_19555.
10) Pimeloyl-[acyl-carrier protein] methyl ester => Pimeloyl-[acyl-carrier protein]. Reaction R09725. No gene is listed for this step.

## Further reactions
  8-Amino-7-(carboxyamino)nonanoate => Dethiobiotin. 8-Amino-7-(carboxyamino)nonanoate + ATP <=> Dethiobiotin + ADP + Orthophosphate (R12934, EC 6.3.3.3). Catalysed by dethiobiotin synthetase: bioD.
  Biotin => Biotinyl-5'-AMP. ATP + Biotin <=> Diphosphate + Biotinyl-5'-AMP (R01074, EC 6.3.4.15). Catalysed by BirA family transcriptional regulator, biotin operon repressor / biotin---[acetyl-CoA-carboxylase] ligase: LLH06_02940.
  Biotinyl-5'-AMP => Holo-[carboxylase]. Biotinyl-5'-AMP + Apo-[carboxylase] <=> AMP + Holo-[carboxylase] (R05145, EC 6.3.4.15). Catalysed by BirA family transcriptional regulator, biotin operon repressor / biotin---[acetyl-CoA-carboxylase] ligase: LLH06_02940.

## Modules complete in this genome
  Biotin biosynthesis, pimeloyl-ACP/CoA => biotin (M00123)
